Tetrahydrobiopterin biosynthesis in Thinocorus orbignyianus

Class: Cofactor biosynthesis. Proteins placed by automatic annotation (unreviewed entries).

Other members. Genes: Pts (THIORB_R12650, A0A7L1X2J0)
